Cysteine biosynthesis in Methylobacterium nodulans ORS 2060

Genome GCF_000022085.1 (Alphaproteobacteria); 6 of 8 orthologous groups present.

- CysC, Adenylylsulfate kinase (COG0529; EC 2.7.1.25): MNOD_RS19015 (WP_015930564.1, 210 aa), MNOD_RS22840 (WP_015931329.1, 226 aa)
- CysH, Phosphoadenylyl sulfate (PAPS) reductase (COG0175; EC 1.8.4.8): MNOD_RS03080 (WP_015927377.1, 270 aa), MNOD_RS08680 (WP_015928482.1, 312 aa), MNOD_RS08685 (WP_015928483.1, 264 aa)
- CysJ, Sulfite reductase alpha subunit (flavoprotein) (COG0369; EC 1.8.1.2): MNOD_RS08695 (WP_015928485.1, 593 aa), MNOD_RS13645 (WP_015929492.1, 537 aa), MNOD_RS14680 (WP_015929707.1, 728 aa)
- CysI, Sulfite reductase beta subunit (hemoprotein) (COG0155; EC 1.8.1.2): MNOD_RS08700 (WP_015928486.1, 602 aa), MNOD_RS10375 (WP_015928819.1, 478 aa), MNOD_RS13650 (WP_015929493.1, 595 aa)
- CysE, Serine acetyltransferase (COG1045; EC 2.3.1.30): MNOD_RS13380 (WP_015929437.1, 285 aa), MNOD_RS23080 (WP_015931379.1, 280 aa)
- CysK, Cysteine synthase (COG0031; EC 2.5.1.47): MNOD_RS13115 (WP_015929385.1, 343 aa), MNOD_RS24495 (WP_015931650.1, 327 aa), MNOD_RS32805 (WP_015933256.1, 333 aa)
Not found in this genome: CysN (COG2895), MET3 (COG2046)
